Pathway: Intestinal immune network for IgA production - Numida meleagris (helmeted guineafowl)
KEGG pathway nmel04672
Organism: Numida meleagris (helmeted guineafowl) (Eukaryotes > Animals > Birds > Galliformes)
The steps and any description are KEGG's general ones. This genome's genes are matched to them by orthology.
Class: Organismal Systems > Immune system

[Interactions and regulation (reference wiring, genes placed by orthology)]
- CD86/110401347 [CD80] activates CD28 by binding.
- TNFSF13B activates TNFRSF13B and TNFRSF13C by binding.
- MADCAM1 binds ITGA4/ITGB7.
- CXCL12 binds CXCR4.
- 110391511 [IGH] binds PIGR/110388371 [PIGR].
- CD40LG activates CD40 by binding.
- ICOSLG activates ICOS by binding.
- IL15 binds 110392215 [IL15RA].

[Genes]
- 110401347: T-lymphocyte activation antigen CD80-like isoform X1 [K05412]
- CD86 (110398802): T-lymphocyte activation antigen CD86 isoform X1 [K05413]
- 110391204: class II histocompatibility antigen, B-L beta chain-like isoform X1 [K06752]
- 110391592: class II histocompatibility antigen, B-L beta chain-like [K06752]
- 110391594: LOW QUALITY PROTEIN: class II histocompatibility antigen, B-L beta chain-like [K06752]
- 110406660: class II histocompatibility antigen, B-L beta chain-like [K06752]
- 110406689: LOW QUALITY PROTEIN: HLA class II histocompatibility antigen, DM beta chain-like [K06752]
- 110406690: class II histocompatibility antigen, B-L beta chain-like [K06752]
- 110406691: class II histocompatibility antigen, M alpha chain-like [K06752]
- CD28 (110399208): T-cell-specific surface glycoprotein CD28 [K06470]
- IL4 (110405326): interleukin-4 [K05430]
- IL6 (110394224): interleukin-6 [K05405]
- IL10 (110388242): interleukin-10 [K05443]
- TNFSF13B (110407653): tumor necrosis factor ligand superfamily member 13B [K05476]
- TNFRSF13B (110405996): tumor necrosis factor receptor superfamily member 13B [K05150]
- TNFRSF13C (110391817): tumor necrosis factor receptor superfamily member 13C isoform X1 [K05151]
- 110391511: immunoglobulin delta heavy chain-like [K06856]
- AICDA (110392453): single-stranded DNA cytosine deaminase [K10989; EC 3.5.4.38]
- CD40 (110408082): tumor necrosis factor receptor superfamily member 5 isoform X1 [K03160]
- CD40LG (110403205): CD40 ligand [K03161]
- ICOS (110399209): inducible T-cell costimulator [K06713]
- ICOSLG (110403619): ICOS ligand [K06710]
- CCR9 (110394759): C-C chemokine receptor type 9 [K04184]
- ITGA4 (110399450): integrin alpha-4 isoform X1 [K06483]
- ITGB7 (110390876): integrin beta-7 [K06590]
- CXCL12 (110399639): stromal cell-derived factor 1 [K10031]
- CXCR4 (110400376): C-X-C chemokine receptor type 4 [K04189]
- CCR10 (110388516): C-C chemokine receptor type 10 [K04185]
- MADCAM1 (110388894): mucosal addressin cell adhesion molecule 1 [K06779]
- MAP3K14 (110388448): mitogen-activated protein kinase kinase kinase 14 [K04466; EC 2.7.11.25]
- IL15 (110398222): interleukin-15 isoform X1 [K05433]
- 110392215: interleukin-15 receptor subunit alpha-like isoform X1 [K05074]
- PIGR (110388370): polymeric immunoglobulin receptor [K13073]
- 110388371: polymeric immunoglobulin receptor-like isoform X1 [K13073]
